Pathway: SNARE interactions in vesicular transport - Manihot esculenta (cassava)
KEGG pathway mesc04130
Organism: Manihot esculenta (cassava) (Eukaryotes > Plants > Eudicots > Spurge family)
The steps and any description are KEGG's general ones. This genome's genes are matched to them by orthology.
Class: Genetic Information Processing > Folding, sorting and degradation

[Interactions and regulation (reference wiring, genes placed by orthology)]
* 110618207 [YKT6]/110600182 [YKT6] activates the complex of 110599893 [VTI1] group (110599893 [VTI1], 110614575 [VTI1], 110604912 [VTI1], 110631156 [VTI1], 110625285 [VTI1]) + 110607368 [SYP5] group (110607368 [SYP5], 110625633 [SYP5], 110602275 [SYP5], 110612365 [SYP5], 122722368 [SYP5], 122724622 [SYP5]).
* 110609034 [SFT1]/110606031 [SFT1] activates the complex of 110618207 [YKT6]/110600182 [YKT6] + 110612783 [GOSR1]/110625752 [GOSR1]/110616421 [GOSR1] + 110604157 [STX5]/110619865 [STX5].
* 110610955 [BET1] group (110610955 [BET1], 110601732 [BET1], 110612302 [BET1], 110614437 [BET1]) activates the complex of 110613681 [SEC22]/110600382 [SEC22]/110627207 [SEC22] + 110623807 [GOSR2] + 110604157 [STX5]/110619865 [STX5].
* 110613681 [SEC22]/110600382 [SEC22]/110627207 [SEC22] activates the complex of 110611241 [SEC20] + 110604196 [USE1]/110611895 [USE1] + 110625347 [STX18].

[Genes]
* 110615895: syntaxin-112 isoform X2 [K08486]
* 110623533: syntaxin-132 [K08486]
* 110623470: syntaxin-121 [K08486]
* 110620174: syntaxin-132 [K08486]
* 110625498: syntaxin-112 [K08486]
* 110627684: syntaxin-132 isoform X1 [K08486]
* 110620421: syntaxin-121 [K08486]
* 110621088: syntaxin-related protein KNOLLE [K08486]
* 110622853: syntaxin-related protein KNOLLE [K08486]
* 110602832: syntaxin-124 [K08486]
* 110612929: syntaxin-42 isoform X1 [K08489]
* 110621935: syntaxin-43 isoform X2 [K08489]
* 110604157: syntaxin-32 [K08490]
* 110619865: syntaxin-31 [K08490]
* 110625347: syntaxin-81 [K08492]
* 110599893: vesicle transport v-SNARE 13 isoform X1 [K08493]
* 110614575: vesicle transport v-SNARE 12 [K08493]
* 110604912: vesicle transport v-SNARE 13 [K08493]
* 110631156: vesicle transport v-SNARE 11 [K08493]
* 110625285: vesicle transport v-SNARE 12 isoform X1 [K08493]
* 110612783: Golgi SNAP receptor complex member 1-1 isoform X1 [K08495]
* 110625752: Golgi SNAP receptor complex member 1-1 [K08495]
* 110616421: Golgi SNAP receptor complex member 1-2 [K08495]
* 110623807: membrin-11 [K08496]
* 110611241: uncharacterized protein LOC110611241 [K08497]
* 110623754: syntaxin-61 [K08500]
* 110620459: syntaxin-61 [K08500]
* 110607368: syntaxin-51 isoform X1 [K08503]
* 110625633: syntaxin-51 isoform X1 [K08503]
* 110602275: syntaxin-52 isoform X4 [K08503]
* 110612365: syntaxin-52 [K08503]
* 122722368: syntaxin-51-like [K08503]
* 122724622: syntaxin-52-like [K08503]
* 110610955: bet1-like SNARE 1-1 isoform X1 [K08504]
* 110601732: bet1-like SNARE 1-1 isoform X1 [K08504]
* 110612302: bet1-like SNARE 1-2 isoform X1 [K08504]
* 110614437: bet1-like SNARE 1-1 [K08504]
* 110609034: bet1-like protein At4g14600 [K08505]
* 110606031: bet1-like protein At4g14600 [K08505]
* 110620119: syntaxin-71 isoform X2 [K08506]
* 110612726: syntaxin-72 isoform X1 [K08506]
* 110614627: syntaxin-71 [K08506]
* 110626227: syntaxin-72 [K08506]
* 110607678: syntaxin-71-like [K08506]
* 110604196: uncharacterized protein LOC110604196 isoform X1 [K08507]
* 110611895: uncharacterized protein LOC110611895 [K08507]
* 110604017: vesicle-associated membrane protein 711 [K08515]
* 110610685: vesicle-associated membrane protein 711 [K08515]
* 110613719: vesicle-associated membrane protein 714 [K08515]
* 110627159: vesicle-associated membrane protein 714 isoform X1 [K08515]
* 110618207: VAMP-like protein YKT61 isoform X1 [K08516]
* 110600182: VAMP-like protein YKT61 [K08516]
* 110613681: 25.3 kDa vesicle transport protein [K08517]
* 110600382: 25.3 kDa vesicle transport protein [K08517]
* 110627207: 25.3 kDa vesicle transport protein [K08517]
